S-adenosyl-L-methionine biosynthesis in Yoonia vestfoldensis

Class: Amino-acid biosynthesis. Proteins placed by automatic annotation (unreviewed entries).

Sub-pathway: S-adenosyl-L-methionine from L-methionine
Step 1 of 1: methionine adenosyltransferase (EC 2.5.1.6). Genes: metK (LOKVESSMR4R_02220, A0A1Y0ED74)
  L-methionine + ATP + H2O = S-adenosyl-L-methionine + phosphate + diphosphate [RHEA:21080]
